spermine and spermidine degradation III

Organism: Capsella grandiflora
Source: CgrandifloraCyc enzyme list, placed on PMN pathways by enzyme name (computationally predicted pathway/genome database)

Identifier: PWY-6441
Synonyms: polyamine degradation III
Pathway class: Spermine and Spermidine Degradation
Evidence in the reference record: computational

Summary (from the reference record of this pathway):
General Background Polyamines are widespread in both prokaryotes and eukaryotes, with spermine, spermidine, and putrescine being the most abundant ones. Polyamines play important roles in cell growth and differentiation, in responses to abiotic stress such as potassium deficiency, osmotic shock, drought and salt stress, and in plant-pathogen interactions. In plants, polyamines can be degraded via two routes, the so-called terminal catabolic pathway and the back-conversion pathway. In both cases, H2O2 was produced as a by-product. In the terminal catabolic pathway, plant apoplastic polyamine oxidases (PAOs) oxidize spermine and spermidine to 1,3-diaminopropane, H2O2 and the corresponding aminoaldehydes. These compounds cannot be converted directly to other polyamines. Therefore, this route is referred to as the terminal catabolic pathway [PMID 16406305]. In the back-conversion pathway, polyamines are interconverted. The peroxisome-localized PAOs oxidize spermine to spermidine, and consequently oxidize spermidine to putrescine [PMID 18583528]. Putrescine can be further degraded by putrescine oxidase (see putrescine degradation IV). About This Pathway In the back-conversion pathway, unlike in mammals where acetyl-derivatives of spermine and spemidine are the best substrates of PAOs, the plant PAOs characterized so far act much better on spermine and/or spermidine than their acetyl-derivatives [PMID 18583528, 18703589, 16778015].

Reaction steps:
1. spermine + dioxygen + H2O => spermidine + 3-aminopropanal + hydrogen peroxide (EC 1.5.3.17, 1.5.3.16; RXN-9015)
   enzyme: spermine oxidase, encoded by Cagra.0736s0006, Cagra.0216s0012, Cagra.1670s0019, Cagra.0834s0044, Cagra.15967s0001, Cagra.0495s0008, Cagra.0202s0009, Cagra.0596s0060, Cagra.3528s0014
2. spermidine + dioxygen + H2O => putrescine + 3-aminopropanal + hydrogen peroxide (EC 1.5.3.17; RXN-12089)
   enzyme: spermidine oxidase, encoded by Cagra.0736s0006, Cagra.0216s0012, Cagra.1670s0019, Cagra.0834s0044, Cagra.15967s0001, Cagra.0495s0008, Cagra.0202s0009, Cagra.0596s0060, Cagra.3528s0014

Genes (9): Cagra.0736s0006, Cagra.0216s0012, Cagra.1670s0019, Cagra.0834s0044, Cagra.15967s0001, Cagra.0495s0008, Cagra.0202s0009, Cagra.0596s0060, Cagra.3528s0014
